Pathway: Proteasome - Eremothecium cymbalariae
KEGG pathway erc03050
Organism: Eremothecium cymbalariae (Eukaryotes > Fungi > Ascomycetes > Saccharomycetes)
Projected from a reference pathway through KEGG orthologs, so not all of it need apply to this organism.
Only part of this genome's gene assignments is listed here.
Class: Genetic Information Processing > Folding, sorting and degradation

Genes
  Ecym_5650: hypothetical protein [K02725; EC 3.4.25.1]
  Ecym_8151: Hypothetical protein [K02726; EC 3.4.25.1]
  Ecym_5019: hypothetical protein [K02727; EC 3.4.25.1]
  Ecym_1230: hypothetical protein [K02728; EC 3.4.25.1]
  Ecym_5100: hypothetical protein [K02729; EC 3.4.25.1]
  Ecym_7233: hypothetical protein [K02730; EC 3.4.25.1]
  Ecym_1272: hypothetical protein [K02731; EC 3.4.25.1]
  Ecym_7171: hypothetical protein [K02732; EC 3.4.25.1]
  Ecym_1264: hypothetical protein [K02734; EC 3.4.25.1]
  Ecym_4692: hypothetical protein [K02735; EC 3.4.25.1]
  Ecym_6008: hypothetical protein [K02736; EC 3.4.25.1]
  Ecym_2614: Hypothetical protein [K02737; EC 3.4.25.1]
  Ecym_8276: Hypothetical protein [K02738; EC 3.4.25.1]
  Ecym_5458: hypothetical protein [K02739; EC 3.4.25.1]
  Ecym_8227: 26S proteasome regulatory subunit N1 [K03028]
  Ecym_7333: 26S proteasome regulatory subunit N11 [K03030]
  Ecym_6002: 26S proteasome regulatory subunit N12 [K03031]
  Ecym_8021: 26S proteasome regulatory subunit N2 [K03032]
  Ecym_7193: 26S proteasome regulatory subunit N3 [K03033]
  Ecym_8076: 26S proteasome regulatory subunit N5 [K03035]
  Ecym_5616: 26S proteasome regulatory subunit N6 [K03036]
  Ecym_2362: 26S proteasome regulatory subunit N8 [K03038]
  Ecym_4069: 26S proteasome regulatory subunit N9 [K03039]
  Ecym_8250: 26S proteasome regulatory subunit T1 [K03061]
  Ecym_5286: 26S proteasome regulatory subunit T2 [K03062]
  Ecym_4548: 26S proteasome regulatory subunit T3 [K03063]
  Ecym_2365: 26S proteasome regulatory subunit T4 [K03064]
  Ecym_5527: 26S proteasome regulatory subunit T5 [K03065]
  Ecym_7015: 26S proteasome regulatory subunit N13 [K06691]
  Ecym_4498: 26S proteasome regulatory subunit N4 [K06693]
  Ecym_5526: hypothetical protein [K10881]
  Ecym_7079: proteasome maturation protein [K11599]
